Phosphotransferase system (PTS) - Aggregatibacter segnis
KEGG pathway aseg02060
Organism: Aggregatibacter segnis (Prokaryotes > Bacteria > other Gammaproteobacteria > Aggregatibacter)
The steps and any description are KEGG's general ones. This genome's genes are matched to them by orthology.
Class: Environmental Information Processing > Membrane transport

The phosphoenolpyruvate (PEP)-dependent phosphotransferase system (PTS) is a major mechanism used by bacteria for uptake of carbohydrates, particularly hexoses, hexitols, and disaccharides, where the source of energy is from PEP. The PTS consists of two general components, enzyme I (EI) and histidine phosphocarrier protein (HPr), and of membrane-bound sugar specific permeases (enzymes II). Each enzyme II (EII) complex consists of one or two hydrophobic integral membrane domains (domains C and D) and two hydrophilic domains (domains A and B). EII complexes may exist as distinct proteins or as a single multidomain protein. The PTS catalyzes the uptake of carbohydrates and their conversion into their respective phosphoesters during transport. There are four successive phosphoryl transfers in the PTS. Initial autophosphorylation of EI, using PEP as a substrate, is followed by transfer of the phosphoryl group from EI to HPr. EIIA catalyzes the self-phosphoryl transfer from HPr after which the phosphoryl group is transferred to histidine or cysteine residues of EIIB. The sugar is transported through the membrane-bound EIIC and is phosphorylated by the appropriate sugar-specific EIIB.

Interactions and regulation (reference wiring, genes placed by orthology):
Key: -> activation, -| inhibition, => induced expression, =| repressed expression, --- binding, -+- dissociation, ..> indirect effect, -/- lost interaction, ... state change.
ptsI -> ptsH (phosphorylation)
ptsH -> the complex of crr + glcB; ptsG_2; crr (phosphorylation)
The complex of crr + glcB is linked to D-Glucose 6-phosphate (relation type not given)
ptsG_2 is linked to N-Acetyl-D-glucosamine 6-phosphate (relation type not given)
crr is linked to Maltose 6'-phosphate/D-Glucose 6-phosphate (relation type not given)
crr is linked to Arbutin 6-phosphate/Salicin 6-phosphate/6-Phospho-beta-D-glucosyl-(1,4)-D-glucose (relation type not given)
crr is linked to N-Acetylmuramic acid 6-phosphate (relation type not given)
crr is linked to alpha,alpha'-Trehalose 6-phosphate (relation type not given)
ptsI -> fruB/ptsH (phosphorylation)
fruB/ptsH -> fruA (phosphorylation)
D-Glucose is linked to the complex of crr + glcB (relation type not given)
lacC is linked to beta-D-Fructose 1,6-bisphosphate (relation type not given)
N-Acetyl-D-glucosamine is linked to ptsG_2 (relation type not given)
Maltose/D-Glucose is linked to crr (relation type not given)
Arbutin/Salicin/Cellobiose is linked to crr (relation type not given)
Nitrogen is linked to ptsN (relation type not given)
alpha,alpha-Trehalose is linked to crr (relation type not given)
N-Acetylmuramate is linked to crr (relation type not given)

Genes:
lacC (NCTC10977_00339): Tagatose-6-phosphate kinase [K00882; EC 2.7.1.56]
fruA (NCTC10977_00338): EIIBC-Fru [K02770; EC 2.7.1.202]
crr (NCTC10977_01200): Glucose-specific phosphotransferase enzyme IIA component [K02777; EC 2.7.1.-]
glcB (NCTC10977_01169): EIICBA-Glc 2 [K02779; EC 2.7.1.199]
ptsH (NCTC10977_01198): Phosphocarrier protein HPr [K02784]
ptsG_2 (NCTC10977_01729): EIICBA-Glc [K02804; EC 2.7.1.193]
ptsN (NCTC10977_00944): Nitrogen regulatory protein [K02806; EC 2.7.1.-]
ptsI (NCTC10977_01199): Phosphoenolpyruvate-protein phosphotransferase [K08483; EC 2.7.3.9]
fruB (NCTC10977_00340): Pseudo-HPr [K11183; EC 2.7.1.202]
ptsG_1 (NCTC10977_01119): EIICBA-Glc [K20108; EC 2.7.1.208]
